Folate transport and metabolism - Klebsiella sp. CTHL.F3a
KEGG pathway klc04981
Organism: Klebsiella sp. CTHL.F3a (Prokaryotes > Bacteria > Enterobacteria > Klebsiella)
Projected from a reference pathway through KEGG orthologs, so not all of it need apply to this organism.
Class: Organismal Systems > Digestive system

## Genes
- K7H21_04140: 5-formyltetrahydrofolate cyclo-ligase [K01934; EC 6.3.3.2]
- folA (K7H21_23720): type 3 dihydrofolate reductase [K00287; EC 1.5.1.3]
- K7H21_07075: serine hydroxymethyltransferase [K00600; EC 2.1.2.1]
- thyA (K7H21_04990): thymidylate synthase [K00560; EC 2.1.1.45]
- mmuM (K7H21_22230): homocysteine S-methyltransferase [K00547; EC 2.1.1.10]
- metH (K7H21_26295): methionine synthase [K00548; EC 2.1.1.13]
